L-phenylalanine biosynthesis in Streptomyces olivochromogenes

Class: Amino-acid biosynthesis. Proteins placed by automatic annotation (unreviewed entries).

Sub-pathway: phenylpyruvate from prephenate
Step 1 of 1: prephenate dehydratase (EC 4.2.1.51). Genes: SO3561_05738 (A0A250VJM8)
  prephenate + H(+) = 3-phenylpyruvate + CO2 + H2O [RHEA:21648]
